Organism: Brassica oleracea
Source: MapMan bin assignment (PLAZA 5.0)

Genes assigned to this bin (6):
BolC2t06261H, BolC2t07448H, BolC3t12889H, BolC3t13880H, BolC9t57886H, BolC9t59668H

MapMan bin: Protein biosynthesis > ribosome biogenesis > small ribosomal subunit (SSU) > SSU proteome > component RPS4
Identifier: 17.1.3.1.5
Parent bin: Protein biosynthesis > ribosome biogenesis > small ribosomal subunit (SSU) > SSU proteome
